Target: P2RY13
Organism: Homo sapiens
Evidence: text mining, prediction, high-throughput screens or automatic expansion of pathway diagrams; not curated as such by hand
Identifier: Q9BPV8
Protein name: P2Y purinoceptor 13

Text-mined or predicted regulation:
Transcription factors without a cited paper, each regulates transcription of P2RY13: CTCF [PAZAR, DoRothEA confidence D]